Organism: Malus domestica
Source: MapMan bin assignment (PLAZA 5.0)

Genes assigned to this bin (1):
- MD14G1216300

MapMan bin: Cell cycle organisation > mitosis and meiosis > meiotic recombination > meiotic crossover > class II interference-insensitive crossover pathway > MUS81-independent pathway > crosslink repair helicase (HRQ1)
Identifier: 13.3.5.5.2.2.3
Parent bin: Cell cycle organisation > mitosis and meiosis > meiotic recombination > meiotic crossover > class II interference-insensitive crossover pathway > MUS81-independent pathway
